# Cysteine and methionine metabolism - Pedobacter terrestris AW1-32
KEGG pathway peda00270
Organism: Pedobacter terrestris AW1-32
Projected from a reference pathway through KEGG orthologs, so not all of it need apply to this organism.
Only part of this genome's gene assignments is listed here.
Class: Metabolism > Amino acid metabolism

Methionine degradation (module M00035, partly present):
Step 1: L-Methionine => S-Adenosyl-L-methionine. Orthophosphate + Diphosphate + S-Adenosyl-L-methionine <=> ATP + L-Methionine + H2O (R00177, EC 2.5.1.6). Catalysed by S-adenosylmethionine synthetase: metK (ACJVDH_21130).
Step 2: S-Adenosyl-L-methionine => S-Adenosyl-L-homocysteine. Reaction R04858.
Step 3: S-Adenosyl-L-homocysteine => L-Homocysteine. S-Adenosyl-L-homocysteine + H2O <=> Adenosine + L-Homocysteine (R00192, EC 3.13.2.1). Catalysed by adenosylhomocysteinase: ahcY (ACJVDH_16470).
Step 4: L-Serine + L-Homocysteine => L-Cystathionine. Reaction R01290.

Further reactions:
L-Aspartate => 4-Phospho-L-aspartate. ATP + L-Aspartate <=> ADP + 4-Phospho-L-aspartate (R00480, EC 2.7.2.4). Catalysed by bifunctional aspartokinase / homoserine dehydrogenase 1: thrA (ACJVDH_01520).
L-Aspartate 4-semialdehyde <=> L-Homoserine. L-Homoserine + NAD+ <=> L-Aspartate 4-semialdehyde + NADH + H+ (R01773, EC 1.1.1.3). Catalysed by bifunctional aspartokinase / homoserine dehydrogenase 1: thrA.
L-Aspartate 4-semialdehyde <=> L-Homoserine. L-Homoserine + NADP+ <=> L-Aspartate 4-semialdehyde + NADPH + H+ (R01775, EC 1.1.1.3). Catalysed by bifunctional aspartokinase / homoserine dehydrogenase 1: thrA.
O-Phospho-L-serine <=> 3-Phosphonooxypyruvate. O-Phospho-L-serine + 2-Oxoglutarate <=> 3-Phosphonooxypyruvate + L-Glutamate (R04173, EC 2.6.1.52). Catalysed by phosphoserine aminotransferase: serC (ACJVDH_08670).
